A KEGG organism pathway
Organism: Lentibacillus sp. CBA3610 (Prokaryotes > Bacteria > Bacilli > Lentibacillus)
Genes are placed on KEGG's reference pathway by orthology. The organism may not use every step.
Only part of this genome's gene assignments is listed here.

## Reactions
* alpha-D-Glucosamine 1-phosphate => N-Acetyl-alpha-D-glucosamine 1-phosphate. Acetyl-CoA + alpha-D-Glucosamine 1-phosphate <=> CoA + N-Acetyl-alpha-D-glucosamine 1-phosphate (R05332, EC 2.3.1.157). Catalysed by bifunctional UDP-N-acetylglucosamine pyrophosphorylase / glucosamine-1-phosphate N-acetyltransferase: glmU (Len3610_16035).
* N-Acetyl-alpha-D-glucosamine 1-phosphate => UDP-N-acetyl-alpha-D-glucosamine. UTP + N-Acetyl-alpha-D-glucosamine 1-phosphate <=> Diphosphate + UDP-N-acetyl-alpha-D-glucosamine (R00416, EC 2.7.7.23). Catalysed by bifunctional UDP-N-acetylglucosamine pyrophosphorylase / glucosamine-1-phosphate N-acetyltransferase: glmU.
* UDP-N-acetyl-3-(1-carboxyvinyl)-D-glucosamine => UDP-N-acetylmuramate. UDP-N-acetylmuramate + NAD+ <=> UDP-N-acetyl-3-(1-carboxyvinyl)-D-glucosamine + NADH + H+ (R03191, EC 1.3.1.98). Catalysed by UDP-N-acetylmuramate dehydrogenase: murB (Len3610_17720).
* UDP-N-acetyl-3-(1-carboxyvinyl)-D-glucosamine => UDP-N-acetylmuramate. UDP-N-acetylmuramate + NADP+ <=> UDP-N-acetyl-3-(1-carboxyvinyl)-D-glucosamine + NADPH + H+ (R03192, EC 1.3.1.98). Catalysed by UDP-N-acetylmuramate dehydrogenase: murB.
* D-Glucose 1-phosphate <=> UDP-glucose. UTP + D-Glucose 1-phosphate <=> Diphosphate + UDP-glucose (R00289, EC 2.7.7.9). Catalysed by UTP--glucose-1-phosphate uridylyltransferase: galU (Len3610_12545), galU (Len3610_13305).
* UDP-glucose => UDP-glucuronate. UDP-glucose + H2O + 2 NAD+ <=> UDP-glucuronate + 2 NADH + 2 H+ (R00286, EC 1.1.1.22). Catalysed by UDPglucose 6-dehydrogenase: Len3610_12435.
* alpha-D-Galactose 1-phosphate <=> UDP-alpha-D-galactose. UDP-glucose + alpha-D-Galactose 1-phosphate <=> D-Glucose 1-phosphate + UDP-alpha-D-galactose (R00955, EC 2.7.7.12). Catalysed by UDPglucose--hexose-1-phosphate uridylyltransferase: galT (Len3610_12810).
* UDP-glucose <=> UDP-alpha-D-galactose (R00291, EC 5.1.3.2). Catalysed by UDP-glucose 4-epimerase: galE (Len3610_12805).
* UDP-N-acetyl-alpha-D-glucosamine <=> UDP-N-acetyl-D-mannosamine (R00420, EC 5.1.3.14). Catalysed by UDP-N-acetylglucosamine 2-epimerase (non-hydrolysing): Len3610_12465.
* N-Acetyl-D-glucosamine 6-phosphate => D-Glucosamine 6-phosphate. N-Acetyl-D-glucosamine 6-phosphate + H2O <=> D-Glucosamine 6-phosphate + Acetate (R02059, EC 3.5.1.25). Catalysed by N-acetylglucosamine-6-phosphate deacetylase: nagA (Len3610_10465).
* N-Acetylmuramic acid 6-phosphate <=> N-Acetyl-D-glucosamine 6-phosphate. (R)-Lactate + N-Acetyl-D-glucosamine 6-phosphate <=> N-Acetylmuramic acid 6-phosphate + H2O (R08555, EC 4.2.1.126). Catalysed by N-acetylmuramic acid 6-phosphate etherase: murQ (Len3610_10645), murQ (Len3610_11430).
* D-Glucose 1-phosphate => dTDP-glucose. dTTP + D-Glucose 1-phosphate <=> Diphosphate + dTDP-glucose (R02328, EC 2.7.7.24). Catalysed by glucose-1-phosphate thymidylyltransferase: rfbA (Len3610_10815).

The pathway described above: Amino sugar and nucleotide sugar metabolism - Lentibacillus sp. CBA3610
KEGG pathway lex00520
Class: Metabolism > Glycan biosynthesis and metabolism

## Modules complete in this genome
* UDP-Glc biosynthesis, Glc => UDP-Glc (M00549)
